Acetyl-CoA biosynthesis in Desulfomicrobium norvegicum

Class: Metabolic intermediate biosynthesis. Proteins placed by automatic annotation (unreviewed entries).

Sub-pathway: acetyl-CoA from acetate
Step 1 of 2: acetate kinase (EC 2.7.2.1). Genes: ackA (SAMN05421830_11434, A0A8G2C5C3)
  acetate + ATP = acetyl phosphate + ADP [RHEA:11352]
Step 2 of 2: phosphate acetyltransferase (EC 2.3.1.8). Genes: SAMN05421830_11435 (A0A8G2C5C5)
  acetyl-CoA + phosphate = acetyl phosphate + CoA [RHEA:19521]
